Protoporphyrin-IX biosynthesis in Schistosoma mansoni

Class: Porphyrin-containing compound metabolism. Proteins placed by automatic annotation (unreviewed entries).

Sub-pathway: 5-aminolevulinate from glycine
Step 1 of 1: 5-aminolevulinate synthase (EC 2.3.1.37). Genes: G4VBS0
  succinyl-CoA + glycine + H(+) = 5-aminolevulinate + CO2 + CoA [RHEA:12921]

Sub-pathway: coproporphyrinogen-III from 5-aminolevulinate
Step 1 of 4: porphobilinogen synthase (EC 4.2.1.24). Genes: A0A3Q0KFB6
  2 5-aminolevulinate = porphobilinogen + 2 H2O + H(+) [RHEA:24064]
Step 4 of 4: uroporphyrinogen decarboxylase (EC 4.1.1.37). Genes: G4VSS2
  uroporphyrinogen III + 4 H(+) = coproporphyrinogen III + 4 CO2 [RHEA:19865]

Sub-pathway: protoporphyrin-IX from protoporphyrinogen-IX
Step 1 of 1: protoporphyrinogen oxidase (EC 1.3.3.4). Genes: G4VTC3
  protoporphyrinogen IX + 3 O2 = protoporphyrin IX + 3 H2O2 [RHEA:25576]

Not placed at a step:
Other members. Genes: G4VRL5, A0A3Q0KIB1, A0A3Q0KRI2
